Protein lipoylation via exogenous pathway in Prevotella communis

Class: Protein modification. Proteins placed by automatic annotation (unreviewed entries).

Other members. Genes: SAMN04487901_103105 (A0A1G7TQZ1)
